# Pentose phosphate pathway - Ilumatobacter coccineus
KEGG pathway aym00030
Organism: Ilumatobacter coccineus (Prokaryotes > Bacteria > Actinomycetota > Ilumatobacter)
Projected from a reference pathway through KEGG orthologs, so not all of it need apply to this organism.
Only part of this genome's gene assignments is listed here.
Class: Metabolism > Carbohydrate metabolism

[Pentose phosphate pathway, non-oxidative phase, fructose-6P => ribose-5P (module M00007, complete in this genome)]
Step 1: D-Fructose 6-phosphate + D-Glyceraldehyde 3-phosphate <=> D-Erythrose 4-phosphate + D-Xylulose 5-phosphate. Reaction R01067.
Step 2: D-Erythrose 4-phosphate + D-Fructose 6-phosphate <=> Sedoheptulose 7-phosphate + D-Glyceraldehyde 3-phosphate. Sedoheptulose 7-phosphate + D-Glyceraldehyde 3-phosphate <=> D-Erythrose 4-phosphate + D-Fructose 6-phosphate (R08575, EC 2.2.1.2). Catalysed by transaldolase: tal (YM304_26290).
Step 3: Sedoheptulose 7-phosphate + D-Glyceraldehyde 3-phosphate <=> D-Ribose 5-phosphate + D-Xylulose 5-phosphate. Reaction R01641.
Step 4: D-Xylulose 5-phosphate <=> D-Ribulose 5-phosphate. D-Ribulose 5-phosphate <=> D-Xylulose 5-phosphate (R01529, EC 5.1.3.1). Catalysed by ribulose-phosphate 3-epimerase: rpe (YM304_23000).
Step 5: D-Ribulose 5-phosphate <=> D-Ribose 5-phosphate. D-Ribose 5-phosphate <=> D-Ribulose 5-phosphate (R01056, EC 5.3.1.6). Catalysed by ribose 5-phosphate isomerase B: rpiB (YM304_10540).

[Pentose phosphate pathway (Pentose phosphate cycle) (module M00004, partly present)]
Step 1: beta-D-Glucose 6-phosphate => D-Glucono-1,5-lactone 6-phosphate. beta-D-Glucose 6-phosphate + NADP+ <=> D-Glucono-1,5-lactone 6-phosphate + NADPH + H+ (R02736, EC 1.1.1.363, 1.1.1.49). Catalysed by glucose-6-phosphate 1-dehydrogenase: zwf (YM304_11690). Alternatively: beta-D-Glucose 6-phosphate + NAD+ <=> D-Glucono-1,5-lactone 6-phosphate + NADH + H+ (R10907, EC 1.1.1.363). Catalysed by glucose-6-phosphate 1-dehydrogenase: zwf.
Step 2: D-Glucono-1,5-lactone 6-phosphate => 6-Phospho-D-gluconate. Reaction R02035.
Step 3: 6-Phospho-D-gluconate => D-Ribulose 5-phosphate. 6-Phospho-D-gluconate + NADP+ <=> D-Ribulose 5-phosphate + CO2 + NADPH + H+ (R01528, EC 1.1.1.44). Catalysed by 6-phosphogluconate dehydrogenase: gnd (YM304_11700). Alternatively: 6-Phospho-D-gluconate + NAD+ <=> D-Ribulose 5-phosphate + CO2 + NADH + H+ (R10221, EC 1.1.1.343). Catalysed by 6-phosphogluconate dehydrogenase: gnd.
Step 4: D-Ribulose 5-phosphate <=> D-Xylulose 5-phosphate. Reaction R01529 (rpe), as in step 4 of module M00007.
Step 5: From the product of step 3: D-Ribulose 5-phosphate <=> D-Ribose 5-phosphate. Reaction R01056 (rpiB), as in step 5 of module M00007.
Step 6: D-Ribose 5-phosphate + D-Xylulose 5-phosphate <=> Sedoheptulose 7-phosphate + D-Glyceraldehyde 3-phosphate. Reaction R01641.
Step 7: Sedoheptulose 7-phosphate + D-Glyceraldehyde 3-phosphate <=> D-Erythrose 4-phosphate + D-Fructose 6-phosphate. Reaction R08575 (tal), as in step 2 of module M00007.
Step 8: D-Erythrose 4-phosphate + D-Xylulose 5-phosphate <=> D-Fructose 6-phosphate + D-Glyceraldehyde 3-phosphate. Reaction R01067.
Step 9: D-Fructose 6-phosphate <=> alpha-D-Glucose 6-phosphate. alpha-D-Glucose 6-phosphate <=> D-Fructose 6-phosphate (R13199, EC 5.3.1.9). Catalysed by glucose-6-phosphate isomerase: pgl_pgi (YM304_30670).
Step 10: alpha-D-Glucose 6-phosphate <=> beta-D-Glucose 6-phosphate (R02739, EC 5.3.1.9). Catalysed by glucose-6-phosphate isomerase: pgl_pgi.

[Formaldehyde assimilation, ribulose monophosphate pathway (module M00345, partly present)]
Step 1: D-Ribulose 5-phosphate + Formaldehyde <=> D-arabino-Hex-3-ulose 6-phosphate. Reaction R05338.
Step 2: D-arabino-Hex-3-ulose 6-phosphate <=> D-Fructose 6-phosphate. Reaction R05339.
Step 3: D-Fructose 6-phosphate => D-Fructose 1,6-bisphosphate. ATP + D-Fructose 6-phosphate <=> ADP + D-Fructose 1,6-bisphosphate (R00756, EC 2.7.1.11). Catalysed by 6-phosphofructokinase 2: pfkB (YM304_32100); ATP-dependent phosphofructokinase / diphosphate-dependent phosphofructokinase: YM304_19230.
Step 4: D-Fructose 1,6-bisphosphate <=> D-Glyceraldehyde 3-phosphate. D-Fructose 1,6-bisphosphate <=> Glycerone phosphate + D-Glyceraldehyde 3-phosphate (R01068, EC 4.1.2.13). Catalysed by fructose-bisphosphate aldolase, class II: fba (YM304_24160); fructose-bisphosphate aldolase, class I: YM304_40140.

[Further reactions]
* D-Ribose 5-phosphate <=> 5-Phospho-alpha-D-ribose 1-diphosphate. ATP + D-Ribose 5-phosphate <=> AMP + 5-Phospho-alpha-D-ribose 1-diphosphate (R01049, EC 2.7.6.1). Catalysed by ribose-phosphate pyrophosphokinase: prs (YM304_33090).
* D-Fructose 6-phosphate <=> D-Fructose 1,6-bisphosphate. Diphosphate + D-Fructose 6-phosphate <=> Orthophosphate + D-Fructose 1,6-bisphosphate (R00764, EC 2.7.1.90). Catalysed by ATP-dependent phosphofructokinase / diphosphate-dependent phosphofructokinase: YM304_19230.
* D-Fructose 1,6-bisphosphate => D-Fructose 6-phosphate. D-Fructose 1,6-bisphosphate + H2O <=> D-Fructose 6-phosphate + Orthophosphate (R00762, EC 3.1.3.11). Catalysed by fructose-1,6-bisphosphatase II: glpX (YM304_10700).
* alpha-D-Glucose 6-phosphate <=> beta-D-Fructose 6-phosphate (R02740, EC 5.3.1.9). Catalysed by glucose-6-phosphate isomerase: pgl_pgi.
* D-Glucono-1,5-lactone => D-Gluconic acid. D-Glucono-1,5-lactone + H2O <=> D-Gluconic acid (R01519, EC 3.1.1.17). Catalysed by gluconolactonase: YM304_16460.
* D-Ribose <=> D-Ribose 5-phosphate. ATP + D-Ribose <=> ADP + D-Ribose 5-phosphate (R01051, EC 2.7.1.15). Catalysed by ribokinase: rbsK (YM304_25870).
* 2-Deoxy-D-ribose 5-phosphate <=> D-Glyceraldehyde 3-phosphate. 2-Deoxy-D-ribose 5-phosphate <=> D-Glyceraldehyde 3-phosphate + Acetaldehyde (R01066, EC 4.1.2.4). Catalysed by deoxyribose-phosphate aldolase: deoC (YM304_22960).
* Deoxyribose <=> 2-Deoxy-D-ribose 5-phosphate. 2-Deoxy-D-ribose 5-phosphate + ADP <=> Deoxyribose + ATP (R02750, EC 2.7.1.15). Catalysed by ribokinase: rbsK.

[Modules complete in this genome]
* PRPP biosynthesis, ribose-5P => PRPP (M00005)
* Pentose phosphate pathway, non-oxidative phase, fructose-6P => ribose-5P (M00007)
